MapMan bin: Cell wall organisation > hemicellulose > xylan > biosynthesis > glucuronosyltransferase activities
Species: Secale cereale
Database: MapMan bin assignment (PLAZA 5.0)
Identifier: 21.2.2.1.2
Parent bin: Cell wall organisation > hemicellulose > xylan > biosynthesis
Child terms with annotated genes: Cell wall organisation > hemicellulose > xylan > biosynthesis > glucuronosyltransferase activities > glucuronosyltransferase (GUX) (7); Cell wall organisation > hemicellulose > xylan > biosynthesis > glucuronosyltransferase activities > glucuronoxylan glucuronosyltransferase (IRX7) (3)

Cell wall organisation > hemicellulose > xylan > biosynthesis > glucuronosyltransferase activities > glucuronosyltransferase (GUX) (7):
- GWHGASIY016834
- GWHGASIY017092
- GWHGASIY004346
- GWHGASIY018404
- GWHGASIY037498
- GWHGASIY024680
- GWHGASIY005356

Cell wall organisation > hemicellulose > xylan > biosynthesis > glucuronosyltransferase activities > glucuronoxylan glucuronosyltransferase (IRX7) (3):
GWHGASIY004456, GWHGASIY030334, GWHGASIY024012
